Pathway: Lysosome - Streptomyces vietnamensis
KEGG pathway svt04142
Organism: Streptomyces vietnamensis (Prokaryotes > Bacteria > Actinomycetota > Streptomyces)
The steps and any description are KEGG's general ones. This genome's genes are matched to them by orthology.
Class: Cellular Processes > Transport and catabolism

Lysosomes are membrane-delimited organelles in animal cells serving as the cell's main digestive compartment to which all sorts of macromolecules are delivered for degradation. They contain more than 40 hydrolases in an acidic environment (pH of about 5). After synthesis in the ER, lysosomal enzymes are decorated with mannose-6-phosphate residues, which are recognized by mannose-6-phosphate receptors in the trans-Golgi network. They are packaged into clathrin-coated vesicles and are transported to late endosomes. Substances for digestion are acquired by the lysosomes via a series of processes including endocytosis, phagocytosis, and autophagy.

## Genes
- SVTN_13785: beta-N-acetylhexosaminidase [K12373; EC 3.2.1.52]
- SVTN_14475: beta-N-acetylhexosaminidase [K12373; EC 3.2.1.52]
- SVTN_23580: beta-N-acetylglucosaminidase [K12373; EC 3.2.1.52]
- SVTN_32040: Tat pathway signal sequence domain protein [K01134; EC 3.1.6.8]
- SVTN_02755: serine/threonine protein phosphatase [K13444; EC 1.8.3.7]
- SVTN_35590: serine/threonine protein phosphatase [K13444; EC 1.8.3.7]
